S-adenosyl-L-methionine biosynthesis in Mycoplasmoides gallisepticum S6

Class: Amino-acid biosynthesis. Proteins placed by automatic annotation (unreviewed entries).

Other members. Genes: GCW_92659 (A0A0F6CM10)
